Regulon: Sp_157270_hzna targets
Species: Spinacia oleracea
Database: PlantRegMap
Method: promoter scan with the factor's binding motif, no further support

Genes with the motif in their promoter (712):
Sp_208571z14350, Sp_208351z13764, Sp_014240_fksa, Sp_156101z6253, Sp_202921z11425, Sp_189371z9407, Sp_208781z14944, Sp_043820_hawa, Sp_208231z13327, Sp_208251z13602, Sp_025260_heuk, Sp_209751z16524, Sp_139140_uryx, Sp_208731z14804, Sp_051780_hzfq, Sp_198660_eyww, Sp_171501z7593, Sp_208441z13971, Sp_208851z15262, Sp_120330_pqur, Sp_050791z1847, Sp_195631z10225, Sp_143610_gqcp, Sp_116950_sjeq, Sp_055070_nshg,
Sp_199230_wyqx, Sp_193781z10005, Sp_065380_axme, Sp_184170_aojh, Sp_179411z8210, Sp_164801z7128, Sp_049740_fgan, Sp_209831z16607, Sp_038170_jmqo, Sp_081441z2845, Sp_125430_mjqk, Sp_195090_hckf, Sp_156900_srxo, Sp_163811z6811, Sp_192441z9824, Sp_189741z9512, Sp_111021z4162, Sp_208801z15138, Sp_206751z12107, Sp_208971z15530, Sp_011641z596, Sp_209261z16046, Sp_090120_csaw, Sp_005351z295, Sp_202931z11468,
Sp_066041z2331, Sp_207821z12355, Sp_090640_oxaq, Sp_183390_yujk, Sp_208251z13558, Sp_025641z990, Sp_204860_dasx, Sp_126130_pshp, Sp_077700_cekd, Sp_180171z8285, Sp_195880_ggoo, Sp_119210_onaj, Sp_048500_gnkg, Sp_210921z17309, Sp_208431z13954, Sp_034291z1331, Sp_100260_xszx, Sp_189570_wmjs, Sp_172171z7696, Sp_187941z9186, Sp_154841z6135, Sp_001840_dsyk, Sp_083461z2966, Sp_119810_jwao, Sp_164291z6908,
Sp_080060_jhtg, Sp_208251z13587, Sp_190361z9632, Sp_199591z10891, Sp_024170_sows, Sp_208181z13033, Sp_061990_hshp, Sp_131560_ejxs, Sp_208041z12668, Sp_127161z4830, Sp_208391z13832, Sp_033770_qmdi, Sp_015160_gfcx, Sp_005351z321, Sp_050650_radp, Sp_208351z13771, Sp_110030_njna, Sp_199041z10738, Sp_136631z5218, Sp_195631z10233, Sp_156101z6271, Sp_208181z13087, Sp_171821z7676, Sp_183131z8582, Sp_208081z12881,
Sp_183131z8583, Sp_176041z8011, Sp_183131z8626, Sp_150090_tjus, Sp_207591z12187, Sp_190341z9584, Sp_051370_ewzr, Sp_197230_yoxq, Sp_182870_azfy, Sp_121260_adfm, Sp_163811z6812, Sp_183131z8625, Sp_208821z15179, Sp_208391z13868, Sp_028950_mwyr, Sp_199051z10749, Sp_208391z13825, Sp_167271z7319, Sp_187970_zcjr, Sp_012620_rwcq, Sp_062110_jzxs, Sp_005341z256, Sp_208251z13541, Sp_141221z5445, Sp_042821z1633,
Sp_045700_semn, Sp_083520_cdao, Sp_197551z10549, Sp_005331z188, Sp_011410_jgxg, Sp_199581z10854, Sp_202921z11288, Sp_164801z7110, Sp_073711z2576, Sp_198051z10620, Sp_208781z15077, Sp_205711z11962, Sp_208211z13283, Sp_199571z10805, Sp_187820_snmf, Sp_165851z7212, Sp_135611z5166, Sp_017500_ingi, Sp_207821z12385, Sp_111021z4150, Sp_088900_mnow, Sp_208211z13270, Sp_212281z17897, Sp_201530_comt, Sp_140440_oyyc,
Sp_208781z14937, Sp_208481z14100, Sp_197351z10455, Sp_208351z13738, Sp_118510_qgge, Sp_208251z13574, Sp_145870_pnhm, Sp_190760_mkfc, Sp_048360_duzx, Sp_150291z5911, Sp_192450_speq, Sp_198661z10682, Sp_208351z13765, Sp_184011z8799, Sp_092311z3277, Sp_208491z14124, Sp_067390_xupe, Sp_165851z7199, Sp_209581z16330, Sp_034161z1311, Sp_075150_cezq, Sp_173830_wksr, Sp_163811z6794, Sp_091060_hzji, Sp_008710_ohcr,
Sp_208121z12894, Sp_087880_czwi, Sp_014121z682, Sp_208821z15180, Sp_179401z8189, Sp_100141z3619, Sp_197561z10568, Sp_005351z294, Sp_139420_apag, Sp_207831z12425, Sp_203931z11649, Sp_130760_cnar, Sp_202931z11449, Sp_208251z13599, Sp_141040_qmwp, Sp_081460_fnjn, Sp_195631z10255, Sp_092311z3287, Sp_089660_hrxj, Sp_104031z3773, Sp_099630_yjfq, Sp_208781z15039, Sp_155000_eooz, Sp_189721z9451, Sp_183131z8587,
Sp_199041z10736, Sp_164781z7018, Sp_202921z11431, Sp_208231z13316, Sp_202921z11336, Sp_197561z10567, Sp_148411z5799, Sp_164801z7077, Sp_105290_kmjf, Sp_183131z8588, Sp_208001z12499, Sp_096860_zftn, Sp_138030_uijg, Sp_194591z10082, Sp_191810_ikat, Sp_169160_rzww, Sp_195631z10226, Sp_199571z10818, Sp_208781z14949, Sp_210030_hndn, Sp_214171z18302, Sp_165800_fpuu, Sp_085520_moeu, Sp_015510_ozst, Sp_149330_sqtd,
Sp_210531z17137, Sp_202921z11280, Sp_184121z8841, Sp_193390_qjyj, Sp_184001z8778, Sp_103830_tsdh, Sp_208251z13614, Sp_210401z17023, Sp_207811z12261, Sp_197801z10595, Sp_189721z9435, Sp_193781z9995, Sp_195631z10262, Sp_016790_ajjp, Sp_208231z13411, Sp_202921z11409, Sp_208251z13569, Sp_177390_xgtj, Sp_154841z6161, Sp_208221z13296, Sp_184130_qekr, Sp_005351z315, Sp_208251z13594, Sp_167490_mnie, Sp_065550_ojou,
Sp_190890_sjfq, Sp_138940_ozhz, Sp_208951z15486, Sp_164801z7047, Sp_124530_zaya, Sp_063620_mmdt, Sp_210961z17339, Sp_208391z13808, Sp_208201z13206, Sp_062680_nugw, Sp_180671z8338, Sp_197541z10537, Sp_208491z14176, Sp_055720_tpre, Sp_164411z6978, Sp_166580_yhpd, Sp_097771z3515, Sp_208231z13440, Sp_046150_efot, Sp_208351z13766, Sp_208251z13534, Sp_044250_kjfx, Sp_208031z12555, Sp_208041z12627, Sp_179411z8203,
Sp_208431z13947, Sp_165670_idcx, Sp_208781z14953, Sp_139560_zdqr, Sp_202921z11394, Sp_088400_iwfp, Sp_018160_rghs, Sp_109371z4063, Sp_197991z10608, Sp_106681z3862, Sp_084790_qjtt, Sp_208211z13279, Sp_078410_weph, Sp_010691z554, Sp_208151z12966, Sp_198051z10612, Sp_005331z226, Sp_208261z13622, Sp_041791z1575, Sp_053751z1953, Sp_164291z6924, Sp_209361z16190, Sp_005351z322, Sp_139430_eigs, Sp_208331z13662,
Sp_190361z9622, Sp_164301z6943, Sp_202921z11348, Sp_174021z7823, Sp_208231z13410, Sp_164281z6876, Sp_174530_sotx, Sp_064311z2282, Sp_204001z11679, Sp_202931z11450, Sp_202921z11421, Sp_208431z13919, Sp_205711z11963, Sp_208251z13615, Sp_199571z10804, Sp_209361z16197, Sp_075470_wpzo, Sp_000640_ugxj, Sp_192441z9834, Sp_092311z3275, Sp_099690_pfms, Sp_201421z11088, Sp_208431z13912, Sp_156260_ykhw, Sp_209641z16449,
Sp_197551z10550, Sp_194801z10118, Sp_134320_szsy, Sp_019200_sgke, Sp_101630_udnk, Sp_156980_tkfj, Sp_208251z13571, Sp_208151z12967, Sp_163811z6793, Sp_208241z13460, Sp_192481z9904, Sp_197541z10539, Sp_197551z10551, Sp_195651z10272, Sp_180181z8302, Sp_199480_diyp, Sp_133740_fanq, Sp_199601z10927, Sp_208781z15073, Sp_180181z8292, Sp_165060_exam, Sp_129001z4905, Sp_138421z5286, Sp_183131z8600, Sp_020640_yect,
Sp_205461z11927, Sp_034620_oprq, Sp_161481z6655, Sp_148411z5802, Sp_208231z13457, Sp_026650_njzw, Sp_146760_gwmz, Sp_208431z13936, Sp_214330_gifo, Sp_209351z16179, Sp_208211z13245, Sp_202921z11420, Sp_193781z9994, Sp_208031z12551, Sp_207811z12246, Sp_208491z14121, Sp_075750_ykge, Sp_208031z12558, Sp_190690_cdad, Sp_176041z8010, Sp_199581z10868, Sp_093481z3341, Sp_202921z11312, Sp_006161z403, Sp_106260_pske,
Sp_156101z6263, Sp_208031z12590, Sp_049660_exgk, Sp_005331z219, Sp_164801z7106, Sp_127351z4848, Sp_214481z18386, Sp_005351z362, Sp_128880_usrc, Sp_208231z13453, Sp_177160_edou, Sp_078320_oopd, Sp_005351z304, Sp_162660_aack, Sp_074631z2598, Sp_170390_pzmq, Sp_208231z13437, Sp_208431z13914, Sp_171301z7555, Sp_148411z5800, Sp_047020_qanz, Sp_208251z13598, Sp_037480_dmpz, Sp_164281z6885, Sp_199571z10815,
Sp_167271z7332, Sp_199581z10855, Sp_094660_mdnm, Sp_184440_zjec, Sp_096070_wuot, Sp_213891z18208, Sp_192471z9863, Sp_107211z3895, Sp_208181z13086, Sp_199581z10867, Sp_208231z13421, Sp_192471z9875, Sp_208231z13348, Sp_208231z13426, Sp_068470_qojh, Sp_006260_yhhs, Sp_199491z10791, Sp_209581z16340, Sp_208391z13803, Sp_024870_skya, Sp_180171z8281, Sp_208801z15127, Sp_164781z7013, Sp_005341z248, Sp_151801z5987,
Sp_005331z177, Sp_018750_iakx, Sp_113281z4301, Sp_193781z10015, Sp_157351z6350, Sp_005331z191, Sp_210451z17076, Sp_207481z12179, Sp_189731z9476, Sp_207821z12408, Sp_208851z15261, Sp_208231z13392, Sp_081601z2880, Sp_199581z10836, Sp_189721z9455, Sp_208031z12586, Sp_159641z6547, Sp_202921z11267, Sp_159821z6556, Sp_139811z5345, Sp_140140_mgwa, Sp_192471z9862, Sp_066280_phhd, Sp_169741z7447, Sp_195631z10222,
Sp_178251z8142, Sp_195080_faip, Sp_212590_dksr, Sp_108370_teay, Sp_207821z12334, Sp_208211z13271, Sp_160601z6615, Sp_050990_kdpx, Sp_018510_mgoo, Sp_208111z12889, Sp_107010_iqpe, Sp_188371z9262, Sp_011240_uahs, Sp_192471z9874, Sp_128511z4885, Sp_164291z6912, Sp_214361z18354, Sp_208261z13641, Sp_208871z15333, Sp_202630_ytgo, Sp_156101z6259, Sp_184281z8897, Sp_051360_xspp, Sp_136230_grtx, Sp_034161z1250,
Sp_180671z8343, Sp_094470_tahp, Sp_010971z570, Sp_158811z6500, Sp_197351z10463, Sp_181981z8492, Sp_199031z10726, Sp_208481z14099, Sp_151801z5990, Sp_211311z17450, Sp_167391z7342, Sp_201421z11096, Sp_104760_fdad, Sp_164281z6891, Sp_210451z17074, Sp_092311z3276, Sp_180671z8342, Sp_208971z15505, Sp_156270_kwyn, Sp_198051z10627, Sp_105430_iidn, Sp_208781z14959, Sp_127351z4849, Sp_005341z253, Sp_189741z9513,
Sp_107981z3975, Sp_180671z8356, Sp_005351z363, Sp_184121z8849, Sp_011190_sxww, Sp_207821z12287, Sp_083461z2959, Sp_190351z9599, Sp_149701z5884, Sp_146270_izds, Sp_051541z1878, Sp_166130_zaje, Sp_208760_uxgc, Sp_023880_hrdc, Sp_049350_sfqe, Sp_164281z6874, Sp_154841z6136, Sp_131550_xkpj, Sp_009500_iyht, Sp_138510_cind, Sp_135950_nqsi, Sp_208251z13591, Sp_005351z345, Sp_029070_yqfg, Sp_208731z14805,
Sp_027051z1033, Sp_134650_ghon, Sp_156370_esoo, Sp_197541z10540, Sp_207831z12437, Sp_203181z11537, Sp_027220_ohen, Sp_208771z14890, Sp_184001z8779, Sp_208121z12895, Sp_164291z6899, Sp_046160_iwzk, Sp_212141z17854, Sp_189821z9522, Sp_068070_suto, Sp_209721z16510, Sp_208041z12672, Sp_208391z13829, Sp_211691z17666, Sp_184011z8812, Sp_051700_acuu, Sp_209831z16604, Sp_180510_remg, Sp_205241z11909, Sp_164281z6875,
Sp_106861z3865, Sp_208251z13603, Sp_204421z11745, Sp_156101z6269, Sp_123560_nifm, Sp_213510_rjhm, Sp_212251z17890, Sp_202921z11335, Sp_183131z8623, Sp_190610_kzew, Sp_122830_axpw, Sp_108541z4023, Sp_114621z4354, Sp_183270_cpwf, Sp_115060_afmu, Sp_031940_uwfu, Sp_213111z18095, Sp_165960_yrap, Sp_204530_jcne, Sp_192891z9939, Sp_213710_twcg, Sp_176050_kyjn, Sp_200001z10970, Sp_208441z13981, Sp_020511z849,
Sp_209581z16327, Sp_193430_xucf, Sp_105420_auqu, Sp_207481z12174, Sp_111191z4176, Sp_208251z13590, Sp_203981z11666, Sp_180181z8301, Sp_154730_oyuy, Sp_005331z185, Sp_078020_rqez, Sp_143000_jpfy, Sp_195631z10229, Sp_208391z13818, Sp_208211z13232, Sp_203181z11536, Sp_208481z14089, Sp_062460_pafu, Sp_208781z14973, Sp_180680_fqif, Sp_026930_sstk, Sp_100340_ffnm, Sp_034161z1310, Sp_208251z13557, Sp_047900_wesn,
Sp_197180_zzst, Sp_192551z9914, Sp_202921z11352, Sp_164801z7043, Sp_202921z11266, Sp_137080_andg, Sp_155531z6204, Sp_157361z6383, Sp_017540_rnnn, Sp_208781z14939, Sp_164301z6938, Sp_208251z13556, Sp_197531z10519, Sp_208211z13226, Sp_173500_mwjo, Sp_010101z527, Sp_111790_hcqp, Sp_209361z16198, Sp_028240_stod, Sp_111021z4159, Sp_208391z13830, Sp_005351z303, Sp_111670_dzzk, Sp_180011z8257, Sp_194801z10131,
Sp_010900_ecsz, Sp_208041z12624, Sp_208031z12583, Sp_208431z13931, Sp_204001z11677, Sp_177990_aopn, Sp_208391z13861, Sp_160090_wfni, Sp_039110_qhjf, Sp_056450_kimz, Sp_005341z234, Sp_074020_mett, Sp_092311z3282, Sp_187951z9212, Sp_107981z3976, Sp_195631z10232, Sp_183131z8589, Sp_199601z10928, Sp_049340_pjyi, Sp_189721z9452, Sp_195631z10234, Sp_211521z17571, Sp_084750_uiuh, Sp_061870_dixq, Sp_202921z11388,
Sp_197320_enhq, Sp_184001z8772, Sp_208781z15076, Sp_097130_kthw, Sp_174980_hcqh, Sp_005351z379, Sp_180181z8303, Sp_208231z13306, Sp_157350_hukt, Sp_208751z14842, Sp_098170_ojcg, Sp_005341z255, Sp_212141z17851, Sp_209641z16451, Sp_207821z12288, Sp_005351z309, Sp_114621z4353, Sp_162221z6689, Sp_103920_hsds, Sp_199571z10821, Sp_208391z13860, Sp_180671z8372, Sp_103320_izse, Sp_131321z5008, Sp_204541z11789,
Sp_164801z7129, Sp_208921z15370, Sp_214581z18409, Sp_143460_wrig, Sp_207820_czwc, Sp_208431z13958, Sp_072330_jtta, Sp_146950_wcyc, Sp_212141z17845, Sp_208041z12650, Sp_199041z10737, Sp_080490_rrwp, Sp_210031z16798, Sp_112230_pkwo, Sp_027350_dhog, Sp_184051z8827, Sp_071960_gkqx, Sp_057690_eaaf, Sp_019441z831, Sp_208771z14891, Sp_199051z10748, Sp_005160_dmgq, Sp_184010_kygh, Sp_184141z8885, Sp_100141z3618,
Sp_040100_prfj, Sp_197170_jfhe, Sp_204421z11739, Sp_069950_dcqt, Sp_180671z8374, Sp_089760_idgq, Sp_211101z17383, Sp_005351z344, Sp_208781z15037, Sp_034140_zmsw, Sp_208821z15172, Sp_208041z12637
